One subsystem of EMBL GEMs Terrimonas ferruginea DSM 30193, a genome-scale metabolic model of Terrimonas ferruginea DSM 30193: 3 reactions and 3 genes.
The model file names no subsystems; reactions are grouped by the subsystem or pathway that their identifiers have in BiGG, VMH, KEGG or MetaCyc, so a group may be only a fragment of its pathway.

1. ACP1 FMN, EC 3.1.3.2
   FMN + H2O => Phosphate + Riboflavin  (cytosol)
   Genes: WP_051268360.1

2. GTP cyclohydrolase II
   GTP + 3 H2O => Formate + 2 H+ + Diphosphate + 2 5 Diamino 6 hydroxy 4 5 phosphoribosylamino pyrimidine  (cytosol)
   Genes: WP_028786728.1

3. Diaminohydroxyphosphoribosylaminopyrimidine deaminase
   H+ + H2O + 2 5 Diamino 6 hydroxy 4 5 phosphoribosylamino pyrimidine => 5-Amino-6-(5'-phosphoribosylamino)uracil + Ammonium  (cytosol)
   Genes: WP_028787541.1

Subsystem: Riboflavin metabolism